# Protein modification > phosphorylation > TKL protein kinase superfamily > protein kinase (Crinkly-like)

Organism: Phyllostachys edulis
Source: MapMan bin assignment (PLAZA 5.0)

Genes assigned to this bin (9):
- PH02Gene36788
- PH02Gene18671
- PH02Gene26200
- PH02Gene05200
- PH02Gene04367
- PH02Gene33608
- PH02Gene49933
- PH02Gene30053
- PH02Gene34152

Identifier: 18.4.1.26
Parent bin: Protein modification > phosphorylation > TKL protein kinase superfamily
